Ascorbate and aldarate metabolism - Echinicola soli
KEGG pathway echi00053
Organism: Echinicola soli (Prokaryotes > Bacteria > Bacteroidota > Echinicola)
Derived from the reference map by orthology, which does not show that the pathway is active here.
Class: Metabolism > Carbohydrate metabolism

[UDP-GlcA/GalA biosynthesis, UDP-Glc => UDP-GlcA => UDP-GalA (module M00999, complete in this genome)]
1. UDP-glucose => UDP-glucuronate. UDP-glucose + H2O + 2 NAD+ <=> UDP-glucuronate + 2 NADH + 2 H+ (R00286, EC 1.1.1.22). Catalysed by UDPglucose 6-dehydrogenase: FKX85_17820, FKX85_20370.
2. UDP-glucuronate <=> UDP-D-galacturonate (R01385, EC 5.1.3.6). Catalysed by UDP-glucuronate 4-epimerase: FKX85_17900, FKX85_10995.

[Further reactions]
D-Glucuronate <=> L-Gulonate. L-Gulonate + NADP+ <=> D-Glucuronate + NADPH + H+ (R01481, EC 1.1.1.2). Catalysed by alcohol dehydrogenase (NADP+): FKX85_15610.
L-Gulonate <=> L-Gulono-1,4-lactone. L-Gulono-1,4-lactone + H2O <=> L-Gulonate (R02933, EC 3.1.1.17). Catalysed by gluconolactonase: FKX85_01585, FKX85_17735.
L-Ribulose 5-phosphate <=> D-Xylulose 5-phosphate (R05850, EC 5.1.3.4). Catalysed by L-ribulose-5-phosphate 4-epimerase: FKX85_02145.
myo-Inositol => D-Glucuronate. myo-Inositol + Oxygen <=> D-Glucuronate + H2O (R01184, EC 1.13.99.1). Catalysed by inositol oxygenase: FKX85_16505.
L-Galactose => L-Galactono-1,4-lactone. L-Galactose + NAD+ <=> L-Galactono-1,4-lactone + NADH + H+ (R07675, EC 1.1.1.122). Catalysed by D-threo-aldose 1-dehydrogenase: FKX85_02190.
D-Glucuronolactone <=> D-Glucarate. D-Glucuronolactone + NAD+ + 2 H2O <=> D-Glucarate + NADH + H+ (R02957, EC 1.2.1.3). Catalysed by aldehyde dehydrogenase (NAD+): FKX85_07145.
2,5-Dioxopentanoate <=> 2-Oxoglutarate. 2,5-Dioxopentanoate + NADP+ + H2O <=> 2-Oxoglutarate + NADPH + H+ (R00264, EC 1.2.1.26, 1.2.1.3). Catalysed by aldehyde dehydrogenase (NAD+): FKX85_07145; 2,5-dioxopentanoate dehydrogenase: FKX85_18550.
3-Dehydro-L-gulonate <=> (4R,5S)-4,5,6-Trihydroxy-2,3-dioxohexanoate. 3-Dehydro-L-gulonate + NAD+ <=> (4R,5S)-4,5,6-Trihydroxy-2,3-dioxohexanoate + NADH + H+ (R02637, EC 1.1.1.130). Catalysed by 3-dehydro-L-gulonate 2-dehydrogenase: FKX85_14620.
3-Dehydro-L-gulonate <=> (4R,5S)-4,5,6-Trihydroxy-2,3-dioxohexanoate. 3-Dehydro-L-gulonate + NADP+ <=> (4R,5S)-4,5,6-Trihydroxy-2,3-dioxohexanoate + NADPH + H+ (R02639, EC 1.1.1.130). Catalysed by 3-dehydro-L-gulonate 2-dehydrogenase: FKX85_14620.

[Compounds on the reference map, across all species]
Pyruvate; 2-Oxoglutarate; UDP-glucose; Ascorbate; GDP-mannose; myo-Inositol; UDP-glucuronate; D-Glucuronate; D-Arabinose; D-Xylulose 5-phosphate; L-Arabinose; D-Galacturonate; 2,5-Dioxopentanoate; L-Arabinonate; D-Tagaturonate; UDP-D-galacturonate; 3-Dehydro-L-gulonate; D-Arabinono-1,4-lactone; 5-Dehydro-4-deoxy-D-glucarate; 2-Dehydro-3-deoxy-L-arabinonate; L-Gulonate; D-Glucarate; D-Arabinonate; D-Galactarate; L-Gulono-1,4-lactone; Monodehydroascorbate; L-Ribulose 5-phosphate; L-Arabinono-1,4-lactone; L-Galactono-1,4-lactone; 2-Hydroxy-3-oxopropanoate; Threonate; L-Galactose; GDP-L-galactose; D-Glucuronolactone; beta-D-Glucuronoside; 3-Dehydro-L-threonate; L-xylo-Hexulonolactone; L-Xylulose 5-phosphate; 2-Dehydro-3-deoxy-D-xylonate; 2-Dehydro-3-deoxy-D-glucarate; 1-Phospho-alpha-D-galacturonate; (4R,5S)-4,5,6-Trihydroxy-2,3-dioxohexanoate; D-Glucuronate 1-phosphate; L-Xylonate; L-Lyxonate; Dehydroascorbate; Dehydro-D-arabinono-1,4-lactone; 3-Dehydro-L-gulonate 6-phosphate; L-Gulose; L-Gulose 1-phosphate; GDP-L-gulose; beta-L-Galactose 1-phosphate; L-Galactonate; L-Ascorbate 6-phosphate; D-Galactaro-1,5-lactone; D-Galactaro-1,4-lactone; L-Galactono-1,5-lactone

[Modules complete in this genome]
UDP-GlcA/GalA biosynthesis, UDP-Glc => UDP-GlcA => UDP-GalA (M00999)

[Related pathways]
Citrate cycle (TCA cycle); Pentose and glucuronate interconversions; Fructose and mannose metabolism; Amino sugar and nucleotide sugar metabolism; Glyoxylate and dicarboxylate metabolism
